Organism: Paludibacterium denitrificans. Proteins placed by automatic annotation (unreviewed entries).

Sub-pathway: (S)-dihydroorotate from bicarbonate
Step 2 of 3: aspartate carbamoyltransferase (EC 2.1.3.2). Genes: pyrB (GKE73_07960, A0A844GF09)
  carbamoyl phosphate + L-aspartate = N-carbamoyl-L-aspartate + phosphate + H(+) [RHEA:20013]

Sub-pathway: UMP from orotate
Step 1 of 2: orotate phosphoribosyltransferase (EC 2.4.2.10). Genes: pyrE (GKE73_06455, A0A844GCG3)
  orotidine 5'-phosphate + diphosphate = orotate + 5-phospho-alpha-D-ribose 1-diphosphate [RHEA:10380]

Pathway: UMP biosynthesis via de novo pathway (pyrimidine metabolism) in Paludibacterium denitrificans.
